RNA processing > organelle machinery > pre-RNA splicing > mitochondrial RNA splicing > splicing factor (RUG3)
Marchantia polymorpha, MapMan bin assignment (MapMan store resource 538)

Identifier: 16.6.1.2.14
Parent bin: RNA processing > organelle machinery > pre-RNA splicing > mitochondrial RNA splicing

Genes assigned to this bin (1):
- mapoly0026s0073
